# Glycerophospholipid metabolism - Candidatus Improbicoccus pseudotrichonymphae
KEGG pathway ips00564
Organism: Candidatus Improbicoccus pseudotrichonymphae (Prokaryotes > Bacteria > Clostridia > Improbicoccus)
Derived from the reference map by orthology, which does not show that the pathway is active here.
Class: Metabolism > Lipid metabolism

## Reactions
  Phosphatidate => CDP-diacylglycerol. CTP + Phosphatidate <=> Diphosphate + CDP-diacylglycerol (R01799, EC 2.7.7.41). Catalysed by phosphatidate cytidylyltransferase: CfP315_0690.
  sn-Glycerol 3-phosphate <=> Glycerone phosphate. sn-Glycerol 3-phosphate + NAD+ <=> Glycerone phosphate + NADH + H+ (R00842, EC 1.1.1.94). Catalysed by glycerol-3-phosphate dehydrogenase (NAD(P)+): CfP315_0411.
  1-Acyl-sn-glycerol 3-phosphate => Phosphatidate. Phosphatidate + CoA <=> 1-Acyl-sn-glycerol 3-phosphate + Acyl-CoA (R02241, EC 2.3.1.51). Catalysed by 1-acyl-sn-glycerol-3-phosphate acyltransferase: CfP315_0262.
  sn-Glycerol 3-phosphate <=> Glycerone phosphate. sn-Glycerol 3-phosphate + NADP+ <=> Glycerone phosphate + NADPH + H+ (R00844, EC 1.1.1.94). Catalysed by glycerol-3-phosphate dehydrogenase (NAD(P)+): CfP315_0411.
  sn-Glycerol 3-phosphate => 1-Acyl-sn-glycerol 3-phosphate. Acyl phosphate + sn-Glycerol 3-phosphate <=> 1-Acyl-sn-glycerol 3-phosphate + Orthophosphate (R12241, EC 2.3.1.275). Catalysed by acyl phosphate:glycerol-3-phosphate acyltransferase: CfP315_0326.
  CDP-diacylglycerol => Phosphatidylglycerophosphate. CDP-diacylglycerol + sn-Glycerol 3-phosphate <=> CMP + Phosphatidylglycerophosphate (R01801, EC 2.7.8.5). Catalysed by CDP-diacylglycerol---glycerol-3-phosphate 3-phosphatidyltransferase: CfP315_0300.
  CDP-diacylglycerol + Phosphatidylglycerol => Cardiolipin. Phosphatidylglycerol + CDP-diacylglycerol <=> Cardiolipin + CMP (R02030, EC 2.7.8.41). Catalysed by cardiolipin synthase (CMP-forming): CfP315_0667.
